One subsystem of EMBL GEMs Simiduia agarivorans SA1 DSM 21679, a genome-scale metabolic model of Simiduia agarivorans SA1 DSM 21679: 12 reactions and 14 genes.
The model file names no subsystems; reactions are grouped by the subsystem or pathway that their identifiers have in BiGG, VMH, KEGG or MetaCyc, so a group may be only a fragment of its pathway.

- L-Aspartate 4-semialdehyde + NADP+ + Phosphate <=> 4-Phospho-L-aspartate + H+ + NADPH in the cytosol. Aspartate-semialdehyde dehydrogenase (EC 1.2.1.11), encoded by WP_015045524.1.
- L-Aspartate + ATP <=> 4-Phospho-L-aspartate + ADP in the cytosol. Aspartate kinase (EC 2.7.2.4), encoded by WP_015045421.1.
- L-Allo-threonine + NADP+ <=> L-2-Amino-3-oxobutanoate + H+ + NADPH in the cytosol. L-allo-threonine dehydrogenase (EC 1.1.1.381), encoded by WP_015047643.1.
- L-Aspartate 4-semialdehyde + Pyruvate => 2,3-Dihydrodipicolinate + H+ + 2 H2O in the cytosol. Dihydrodipicolinate synthase, encoded by WP_015046146.1.
- 2,3-Dihydrodipicolinate + H+ + NADPH => NADP+ + 2,3,4,5-Tetrahydrodipicolinate in the cytosol. Dihydrodipicolinate reductase (NADPH) (EC 1.3.1.26), encoded by WP_015048716.1.
- H2O + Succinyl-CoA + 2,3,4,5-Tetrahydrodipicolinate => CoA + N-Succinyl-2-L-amino-6-oxoheptanedioate in the cytosol. Tetrahydrodipicolinate succinylase (EC 2.3.1.117), encoded by WP_015046450.1.
- 2-Oxoglutarate + N-Succinyl-LL-2,6-diaminoheptanedioate <=> L-Glutamate + N-Succinyl-2-L-amino-6-oxoheptanedioate in the cytosol. Succinyldiaminopimelate transaminase (EC 2.6.1.17), encoded by WP_015045434.1 or WP_015046446.1.
- H2O + N-Succinyl-LL-2,6-diaminoheptanedioate => LL-2,6-Diaminoheptanedioate + Succinate in the cytosol. Succinyl-diaminopimelate desuccinylase (EC 3.5.1.18), encoded by WP_015046452.1 or WP_016389919.1.
- LL-2,6-Diaminoheptanedioate <=> Meso-2,6-Diaminoheptanedioate in the cytosol. Diaminopimelate epimerase (EC 5.1.1.7), encoded by WP_015047708.1.
- Meso-2,6-Diaminoheptanedioate + H+ => CO2 + L-Lysine in the cytosol. Diaminopimelate decarboxylase (EC 4.1.1.20), encoded by WP_015047707.1.
- H+ + L-Lysine => 1,5-Diaminopentane + CO2 in the cytosol. Lysine decarboxylase (EC 4.1.1.18), encoded by WP_016389371.1.
- H2O + O-Phospho-L-homoserine => Phosphate + L-Threonine in the cytosol. Threonine synthase (EC 4.2.3.1), encoded by WP_015046072.1.

Subsystem: Threonine and Lysine Metabolism